A KEGG organism pathway
Organism: Microbacterium sufflavum (Prokaryotes > Bacteria > Actinomycetota > Microbacterium)
Derived from the reference map by orthology, which does not show that the pathway is active here.
Only part of this genome's gene assignments is listed here.

Reactions
D-Glucuronolactone <=> D-Glucarate. D-Glucuronolactone + NAD+ + 2 H2O <=> D-Glucarate + NADH + H+ (R02957, EC 1.2.1.3). Catalysed by aldehyde dehydrogenase (NAD+): KV394_15375.
2,5-Dioxopentanoate <=> 2-Oxoglutarate. 2,5-Dioxopentanoate + NADP+ + H2O <=> 2-Oxoglutarate + NADPH + H+ (R00264, EC 1.2.1.3). Catalysed by aldehyde dehydrogenase (NAD+): KV394_15375.

Name of this pathway: Ascorbate and aldarate metabolism - Microbacterium sufflavum
KEGG pathway msuf00053
Class: Metabolism > Carbohydrate metabolism
